Fructose and mannose metabolism - Carex rostrata (bottle sedge)
KEGG pathway crot00051
Organism: Carex rostrata (bottle sedge) (Eukaryotes > Plants > Monocots > Sedge family)
Derived from the reference map by orthology, which does not show that the pathway is active here.
Only part of this genome's gene assignments is listed here.
Class: Metabolism > Carbohydrate metabolism

[Reactions]
D-Mannose 6-phosphate <=> D-Mannose 1-phosphate (R01818, EC 5.4.2.8). Catalysed by phosphomannomutase: PMM (144569230).
D-Fructose 6-phosphate <=> D-Fructose 1,6-bisphosphate. Diphosphate + D-Fructose 6-phosphate <=> Orthophosphate + D-Fructose 1,6-bisphosphate (R00764, EC 2.7.1.90). Catalysed by diphosphate-dependent phosphofructokinase: 144560111, 144567977.
D-Fructose 1,6-bisphosphate <=> D-Glyceraldehyde 3-phosphate. D-Fructose 1,6-bisphosphate <=> Glycerone phosphate + D-Glyceraldehyde 3-phosphate (R01068, EC 4.1.2.13). Catalysed by fructose-bisphosphate aldolase, class I: 144575415.
D-Fructose 1-phosphate <=> Glycerone phosphate + D-Glyceraldehyde (R02568, EC 4.1.2.13). Catalysed by fructose-bisphosphate aldolase, class I: 144575415.

[Modules complete in this genome]
GDP-Man biosynthesis, Man => GDP-Man (M01015)
